Protein glycosylation in Candidatus Planktophila vernalis

Class: Protein modification. Proteins placed by automatic annotation (unreviewed entries).

Other members. Genes: A7sIIA15_06165 (A0A249KUD4)
